Organism: Rattus norvegicus (translated from human by orthology)
Evidence: text mining, prediction, high-throughput screens or automatic expansion of pathway diagrams; not curated as such by hand

Text-mined or predicted regulation:
- Transcription factors without a cited paper, each regulates transcription of [this gene product]: A0A8I5ZMQ8, E2f4, Foxa1, Gata2, Gata3, Prdm14, Runx1, Tfap2c [PAZAR, DoRothEA confidence D]; Hes1 [ReMap, DoRothEA confidence D]

Target: Stpg2
Identifier: A1A5R9
Protein name: Sperm-tail PG-rich repeat-containing protein 2